Acylcarnitine (8Z,11Z,14Z,17Z)-icosa-8,11,14,17-tetraenoylcarnitine (SMP0124380, PW125836)

Organism: Homo sapiens
Category: Metabolite Pathway / Metabolic

Description:
(8Z,11Z,14Z,17Z)-icosa-8,11,14,17-tetraenoylcarnitine is an acylcarnitine. The general role of acylcarnitines is to transport acyl-groups, organic acids and fatty acids, from the cytoplasm into the mitochondria so that they can be broken down to produce energy. As part of this process, (8Z,11Z,14Z,17Z)-icosa-8,11,14,17-tetraenoic acid is first transported into the cell via the long-chain fatty acid transport protein 1 (FATP1). Once inside the cell it undergoes a reaction to form an acyl-CoA derivative called (8Z,11Z,14Z,17Z)-icosa-8,11,14,17-tetraenoyl-CoA. This reaction is facilitated by the long-chain fatty-acid CoA ligase 1 protein, which adds a CoA moiety to appropriate acyl groups. Many acyl-CoA groups will then further react with other zwitterionic compounds such as carnitine (to form acylcarnitines) and amino acids (to form acyl amides). The carnitine needed to form acylcarnitines inside the cell is transported into the cell by the organic cation/carnitine transporter 2. In forming an acylcarnitine derivative, (8Z,11Z,14Z,17Z)-icosa-8,11,14,17-tetraenoyl-CoA reacts with L-carnitine to form (8Z,11Z,14Z,17Z)-icosa-8,11,14,17-tetraenoylcarnitine. This reaction is catalyzed by carnitine O-palmitoyltransferase. This enzyme resides in the mitochondrial outer membrane. While this reaction takes place, the (8Z,11Z,14Z,17Z)-icosa-8,11,14,17-tetraenoylcarnitine is moved into the mitochondrial intermembrane space. Following the reaction, the newly synthesized acylcarnitine is transported into the mitochondrial matrix by a mitochondrial carnitine/acylcarnitine carrier protein found in the mitochondrial inner membrane. Once in the matrix, (8Z,11Z,14Z,17Z)-icosa-8,11,14,17-tetraenoylcarnitine can react with the carnitine O-palmitoyltransferase 2 enzyme found in the mitochondrial inner membrane to once again form (8Z,11Z,14Z,17Z)-icosa-8,11,14,17-tetraenoyl-CoA and L-carnitine. (8Z,11Z,14Z,17Z)-icosa-8,11,14,17-tetraenoyl-CoA then enters into the mitochondrial beta-oxidation pathway to form aceytl-CoA. Acetyl-CoA can go on to enter the TCA cycle, or it can react with L-carnitine to form L-acetylcarnitine in a reaction catalyzed by Carnitine O-acetyltransferase. This reaction can occur in both directions, and L-acetylcarnitine and CoA can react to form acetyl-CoA and L-carnitine in certain circumstances. Finally, acetyl-CoA in the cytosol can be catalyzed by acetyl-CoA carboxylase 1 to form malonyl-CoA, which inhibits the action of carnitine O-palmitoyltransferase 1, thereby preventing (8Z,11Z,14Z,17Z)-icosa-8,11,14,17-tetraenoylcarnitine from forming and thereby preventing it from being transported into the mitochondria.

Reactions among these elements:
1. Malonyl-CoA => Acetyl-CoA + Carbon dioxide; catalyst: Malonyl-CoA decarboxylase, mitochondrial (MLYCD)
2. Acetyl-CoA + L-Carnitine <=> L-Acetylcarnitine + Coenzyme A; catalyst: Carnitine O-acetyltransferase (CRAT)
3. L-Acetylcarnitine + L-Carnitine => Acetyl-CoA + Coenzyme A; catalyst: Carnitine O-acetyltransferase (CRAT)
4. Acetyl-CoA => Malonyl-CoA; catalyst: Acetyl-CoA carboxylase 1 (ACACA)

Proteins:
Carnitine O-palmitoyltransferase 1, liver isoform (CPT1A, P50416); Long-chain fatty acid transport protein 1 (SLC27A1, Q6PCB7); Mitochondrial carnitine/acylcarnitine carrier protein (SLC25A20, O43772); Long-chain-fatty-acid--CoA ligase 1 (ACSL1, P33121); Acetyl-CoA carboxylase 1 (ACACA, Q13085); Malonyl-CoA decarboxylase, mitochondrial (MLYCD, O95822); Carnitine O-palmitoyltransferase 2, mitochondrial (CPT2, P23786); Carnitine O-acetyltransferase (CRAT, P43155); Transporter

Genes in the diagram:
SLC22A5

Compounds and other labels in the diagram:
Acetyl-CoA; Adenosine monophosphate; Adenosine triphosphate; Biotin; Carbon dioxide; Coenzyme A; Fatty Acids; L-Acetylcarnitine; L-Carnitine; Magnesium; Malonyl-CoA; Manganese; Pyrophosphate

References:
PMID 1607358, PMID 8584017, PMID 14702039, PMID 12189492, PMID 7892212